Acetyl-CoA biosynthesis in Aspergillus hiratsukae

Class: Metabolic intermediate biosynthesis. Proteins placed by automatic annotation (unreviewed entries).

Sub-pathway: acetyl-CoA from acetate
Step 1 of 2: acetate kinase (EC 2.7.2.1). Genes: CNMCM5793_007097 (A0A8H6Q8F1)
  acetate + ATP = acetyl phosphate + ADP [RHEA:11352]
